Phosphatidylcholine biosynthesis in Triticum aestivum

Class: Phospholipid metabolism. Proteins placed by automatic annotation (unreviewed entries).

Member: phosphatidyl-N-methylethanolamine N-methyltransferase (EC 2.1.1.71). Genes: LOC123127799 (A0A3B6NSA3), LOC123144798 (A0A3B6QHV3)
  a 1,2-diacyl-sn-glycero-3-phospho-N-methylethanolamine + S-adenosyl-L-methionine = a 1,2-diacyl-sn-glycero-3-phospho-N,N-dimethylethanolamine + S-adenosyl-L-homocysteine + H(+) [RHEA:32735]
  a 1,2-diacyl-sn-glycero-3-phospho-N,N-dimethylethanolamine + S-adenosyl-L-methionine = a 1,2-diacyl-sn-glycero-3-phosphocholine + S-adenosyl-L-homocysteine + H(+) [RHEA:32739]
Member: phosphatidyl-N-methylethanolamine N-methyltransferase (EC 2.1.1.71). Genes: LOC123137450 (A0A3B6PLX1)
  a 1,2-diacyl-sn-glycero-3-phospho-N,N-dimethylethanolamine + S-adenosyl-L-methionine = a 1,2-diacyl-sn-glycero-3-phosphocholine + S-adenosyl-L-homocysteine + H(+) [RHEA:32739]
  a 1,2-diacyl-sn-glycero-3-phospho-N-methylethanolamine + S-adenosyl-L-methionine = a 1,2-diacyl-sn-glycero-3-phospho-N,N-dimethylethanolamine + S-adenosyl-L-homocysteine + H(+) [RHEA:32735]
